# Ascorbate and aldarate metabolism - Anser cygnoides (swan goose)
KEGG pathway acyg00053
Organism: Anser cygnoides (swan goose) (Eukaryotes > Animals > Birds > Anseriformes)
Projected from a reference pathway through KEGG orthologs, so not all of it need apply to this organism.
Class: Metabolism > Carbohydrate metabolism

[Ascorbate biosynthesis, animals, glucose-1P => ascorbate (module M00129, complete in this genome)]
Step 1: D-Glucose 1-phosphate => UDP-glucose. UTP + D-Glucose 1-phosphate <=> Diphosphate + UDP-glucose (R00289, EC 2.7.7.9). Catalysed by UTP--glucose-1-phosphate uridylyltransferase: UGP2 (106045603).
Step 2: UDP-glucose => UDP-glucuronate. UDP-glucose + H2O + 2 NAD+ <=> UDP-glucuronate + 2 NADH + 2 H+ (R00286, EC 1.1.1.22). Catalysed by UDPglucose 6-dehydrogenase: UGDH (106039110).
Step 3: UDP-glucuronate <=> beta-D-Glucuronoside. UDP-glucuronate + ROH <=> UDP + beta-D-Glucuronoside (R01383, EC 2.4.1.17). Catalysed by glucuronosyltransferase: 106034582, 106043979, 136791152.
Step 4: beta-D-Glucuronoside => D-Glucuronate. H2O + beta-D-Glucuronoside <=> D-Glucuronate + Alcohol (R01478, EC 3.2.1.31). Catalysed by beta-glucuronidase: GUSB (106041422); klotho: KL (106041117).
Step 5: D-Glucuronate <=> L-Gulonate. L-Gulonate + NADP+ <=> D-Glucuronate + NADPH + H+ (R01481, EC 1.1.1.2). Catalysed by alcohol dehydrogenase (NADP+): AKR1A1 (106033070).
Step 6: L-Gulonate <=> L-Gulono-1,4-lactone. L-Gulono-1,4-lactone + H2O <=> L-Gulonate (R02933, EC 3.1.1.17). Catalysed by gluconolactonase: 106035673, 106035684.
Step 7: L-Gulono-1,4-lactone => Ascorbate. L-Gulono-1,4-lactone + Oxygen <=> L-xylo-Hexulonolactone + Hydrogen peroxide (R03184, EC 1.1.3.8). Catalysed by L-gulonolactone oxidase: 106049515. Then: Ascorbate <=> L-xylo-Hexulonolactone (R00647). Non-enzymatic. Alternatively: L-Gulono-1,4-lactone + Oxygen <=> Ascorbate + Hydrogen peroxide (R10053, EC 1.1.3.8). Catalysed by L-gulonolactone oxidase: 106049515.

[Further reactions]
myo-Inositol => D-Glucuronate. myo-Inositol + Oxygen <=> D-Glucuronate + H2O (R01184, EC 1.13.99.1). Catalysed by inositol oxygenase: MIOX (125180758).
UDP-glucuronate => D-Glucuronate. UDP-glucuronate + H2O <=> UDP + D-Glucuronate (R08615, EC 2.4.1.17). Catalysed by glucuronosyltransferase: 106034582, 106043979, 136791152.
D-Glucuronolactone <=> D-Glucarate. D-Glucuronolactone + NAD+ + 2 H2O <=> D-Glucarate + NADH + H+ (R02957, EC 1.2.1.3). Catalysed by aldehyde dehydrogenase (NAD+): ALDH2 (106031106), 106045763, 106045817, 136786316; aldehyde dehydrogenase family 9 member A1: ALDH9A1 (106047784); aldehyde dehydrogenase family 7 member A1: ALDH7A1 (106046528).
2,5-Dioxopentanoate <=> 2-Oxoglutarate. 2,5-Dioxopentanoate + NADP+ + H2O <=> 2-Oxoglutarate + NADPH + H+ (R00264, EC 1.2.1.3). Catalysed by aldehyde dehydrogenase (NAD+): ALDH2, 106045763, 106045817, 136786316.

[Modules complete in this genome]
Ascorbate biosynthesis, animals, glucose-1P => ascorbate (M00129)
